A KEGG organism pathway
Organism: Deinococcus irradiatisoli (Prokaryotes > Bacteria > Deinococcota > Deinococcus)
Derived from the reference map by orthology, which does not show that the pathway is active here.

Reaction sequence 1:
Step 1: L-Aspartate => 4-Phospho-L-aspartate. ATP + L-Aspartate <=> ADP + 4-Phospho-L-aspartate (R00480, EC 2.7.2.4). Catalysed by aspartate kinase: DKM44_07935.
Step 2: 4-Phospho-L-aspartate => L-Aspartate 4-semialdehyde. L-Aspartate 4-semialdehyde + Orthophosphate + NADP+ <=> 4-Phospho-L-aspartate + NADPH + H+ (R02291, EC 1.2.1.11). Catalysed by aspartate-semialdehyde dehydrogenase: DKM44_06615.
Step 3: L-Aspartate 4-semialdehyde <=> L-Homoserine. L-Homoserine + NAD+ <=> L-Aspartate 4-semialdehyde + NADH + H+ (R01773, EC 1.1.1.3). Catalysed by homoserine dehydrogenase: DKM44_11345. Alternatively: L-Homoserine + NADP+ <=> L-Aspartate 4-semialdehyde + NADPH + H+ (R01775, EC 1.1.1.3). Catalysed by homoserine dehydrogenase: DKM44_11345.
Step 4: L-Homoserine => O-Phospho-L-homoserine. ATP + L-Homoserine <=> ADP + O-Phospho-L-homoserine (R01771, EC 2.7.1.39). Catalysed by homoserine kinase: DKM44_09730.
Step 5: O-Phospho-L-homoserine => L-Threonine. O-Phospho-L-homoserine + H2O <=> L-Threonine + Orthophosphate (R01466, EC 4.2.3.1). Catalysed by threonine synthase: DKM44_09725.

Reaction sequence 2 (genes listed for only part of it):
Step 1: Betaine => N,N-Dimethylglycine. Reaction R13016. No gene is listed for this step.
Step 2: N,N-Dimethylglycine => Sarcosine. Reaction R01564 or R01565 or R13028. No gene is listed for this step.
Step 3: Sarcosine => Glycine. Sarcosine + H2O + Oxygen <=> Glycine + Formaldehyde + Hydrogen peroxide (R00610, EC 1.5.3.1). Catalysed by sarcosine oxidase: DKM44_00870.
Step 4: Glycine <=> L-Serine. 5,10-Methylenetetrahydrofolate + Glycine + H2O <=> Tetrahydrofolate + L-Serine (R00945, EC 2.1.2.1). Catalysed by glycine hydroxymethyltransferase: glyA (DKM44_09005).
Step 5: L-Serine => Pyruvate. L-Serine <=> Pyruvate + Ammonia (R00220, EC 4.3.1.17, 4.3.1.19). Catalysed by L-serine dehydratase: sdaAB (DKM44_08280), DKM44_08285; threonine dehydratase: ilvA (DKM44_14815).

Reaction sequence 3 (genes listed for only part of it):
Step 1: Glycine + Lipoylprotein <=> [Protein]-S8-aminomethyldihydrolipoyllysine + CO2 (R03425, EC 1.4.4.2). Catalysed by glycine cleavage system P protein (glycine dehydrogenase): gcvP (DKM44_12020).
Step 2: [Protein]-S8-aminomethyldihydrolipoyllysine + Tetrahydrofolate => Dihydrolipoylprotein + 5,10-Methylenetetrahydrofolate + Ammonia. Reaction R04125. No gene is listed for this step.
Step 3: Dihydrolipoylprotein => Lipoylprotein. Dihydrolipoylprotein + NAD+ <=> Lipoylprotein + NADH + H+ (R03815, EC 1.8.1.4). Catalysed by dihydrolipoyl dehydrogenase: lpdA (DKM44_03290), lpdA (DKM44_05120).
Step 4: From the substrate of step 2: Glycine + Tetrahydrofolate => Ammonia + 5,10-Methylenetetrahydrofolate. Glycine + Tetrahydrofolate + NAD+ <=> 5,10-Methylenetetrahydrofolate + Ammonia + CO2 + NADH + H+ (R01221, EC 1.4.1.27). Catalysed by glycine cleavage system P protein (glycine dehydrogenase): gcvP; dihydrolipoyl dehydrogenase: lpdA; glycine cleavage system H protein: gcvH (DKM44_12015).

Further reactions:
- 3-Phospho-D-glycerate <=> 3-Phosphonooxypyruvate. 3-Phospho-D-glycerate + NAD+ <=> 3-Phosphonooxypyruvate + NADH + H+ (R01513, EC 1.1.1.95). Catalysed by D-3-phosphoglycerate dehydrogenase / 2-oxoglutarate reductase: DKM44_08610.
- L-Threonine <=> Glycine. L-Threonine <=> Glycine + Acetaldehyde (R00751, EC 4.1.2.48). Catalysed by threonine aldolase: DKM44_11065.
- Glycine <=> Glyoxylate. Glycine + 2-Oxoglutarate <=> Glyoxylate + L-Glutamate (R00372, EC 2.6.1.44). Catalysed by alanine-glyoxylate transaminase / serine-glyoxylate transaminase / serine-pyruvate transaminase: DKM44_07940.
- Glycine <=> L-Allothreonine. L-Allothreonine <=> Glycine + Acetaldehyde (R06171, EC 4.1.2.48). Catalysed by threonine aldolase: DKM44_11065.
- L-Threonine => 2-Oxobutanoate. L-Threonine <=> 2-Oxobutanoate + Ammonia (R00996, EC 4.3.1.19). Catalysed by threonine dehydratase: ilvA.
- L-Serine <=> Hydroxypyruvate. L-Serine + Pyruvate <=> Hydroxypyruvate + L-Alanine (R00585, EC 2.6.1.51). Catalysed by alanine-glyoxylate transaminase / serine-glyoxylate transaminase / serine-pyruvate transaminase: DKM44_07940.
- L-Serine <=> Glycine. L-Serine + Glyoxylate <=> Hydroxypyruvate + Glycine (R00588, EC 2.6.1.45). Catalysed by alanine-glyoxylate transaminase / serine-glyoxylate transaminase / serine-pyruvate transaminase: DKM44_07940.
- L-Serine <=> D-Serine (R00589, EC 5.1.1.10). Catalysed by amino-acid racemase: DKM44_08200.
- L-Serine => L-Tryptophan. L-Serine + Indoleglycerol phosphate <=> L-Tryptophan + D-Glyceraldehyde 3-phosphate + H2O (R02722, EC 4.2.1.20). Catalysed by tryptophan synthase alpha chain: DKM44_07845; tryptophan synthase beta chain: trpB (DKM44_07840).
- 2-Phospho-D-glycerate <=> 3-Phospho-D-glycerate (R01518, EC 5.4.2.11, 5.4.2.12). Catalysed by 2,3-bisphosphoglycerate-dependent phosphoglycerate mutase: DKM44_06885; 2,3-bisphosphoglycerate-independent phosphoglycerate mutase: DKM44_03500.

The pathway described above: Glycine, serine and threonine metabolism - Deinococcus irradiatisoli
KEGG pathway dez00260
Class: Metabolism > Amino acid metabolism

Modules complete in this genome:
- Threonine biosynthesis, aspartate => homoserine => threonine (M00018)
